Pyrimidine metabolism in unclassified Fusobacterium (metagenomic species pangenome msp_0580)
Subsystem of Gut microbiome atlas model msp_0580, a genome-scale metabolic model of unclassified Fusobacterium (metagenomic species pangenome msp_0580). It holds 43 reactions.
The model file names no subsystems; reactions are grouped by the subsystem or pathway that their identifiers have in BiGG, VMH, KEGG or MetaCyc, so a group may be only a fragment of its pathway.

reaction | equation | compartment | EC | gene rule | PMID
Cytidine-5'-monophosphate phosphohydrolase | H2O + CMP => Phosphate + H+ + Cytidine | cytosol | 3.1.3.5, 3.1.3.5 | - | -
ATP:cytidine 5'-phosphotransferase | ATP + Cytidine => ADP + CMP | cytosol | 2.7.1.48 | - | -
UTP:cytidine 5'-phosphotransferase | UTP + Cytidine => UDP + CMP | cytosol | 2.7.1.48 | - | -
GTP:cytidine 5'-phosphotransferase | GTP + Cytidine => GDP + CMP | cytosol | 2.7.1.48 | - | -
ITP:cytidine 5'-phosphotransferase | ITP + Cytidine => CMP + IDP | cytosol | 2.7.1.48 | - | -
Cytidine aminohydrolase | H2O + H+ + Cytidine => NH3 + Uridine | cytosol | 3.5.4.5 | - | -
ATP:uridine 5'-phosphotransferase | ATP + Uridine => ADP + UMP | cytosol | 2.7.1.48 | - | -
ATP:nucleoside-phosphate phosphotransferase | ATP + UMP <=> ADP + UDP | cytosol | 2.7.4.4, 2.7.4.14, 2.7.4.22, 2.7.4.- | - | -
Uridine 5'-monophosphate phosphohydrolase | H2O + UMP => Phosphate + H+ + Uridine | cytosol | 3.1.3.5, 3.1.3.5 | - | -
UTP:uridine 5'-phosphotransferase | UTP + Uridine => UDP + UMP | cytosol | 2.7.1.48 | - | -
Orotidine-5'-phosphate carboxy-lyase | H+ + Orotidylic acid <=> CO2 + UMP | cytosol | 4.1.1.23 | - | -
GTP:uridine 5'-phosphotransferase | GTP + Uridine => GDP + UMP | cytosol | 2.7.1.48 | - | -
ITP:uridine 5'-phosphotransferase | ITP + Uridine => IDP + UMP | cytosol | 2.7.1.48 | - | -
Uridine:orthophosphate ribosyltransferase | Phosphate + H+ + Uridine <=> Uracil + Ribose 1-phosphate | cytosol | 2.4.2.2, 2.4.2.3 | - | -
UMP:pyrophosphate phosphoribosyltransferase | Uracil + PRPP => PPi + UMP | cytosol | 2.4.2.9 | - | -
Uracil hydro-lyase (adding D-ribose 5-phosphate) | Uracil + ribose-5-phosphate => H2O + Pseudouridine 5'-phosphate | cytosol | 4.2.1.70 | - | -
deoxyuridine:orthophosphate 2-deoxy-D-ribosyltransferase | Phosphate + H+ + Deoxyuridine <=> Uracil + deoxyribose-1-phosphate | cytosol | 2.4.2.1, 2.4.2.4, 2.4.2.23, 2.4.2.2 | - | -
dGTP:uridine 5'-phosphotransferase | dGTP + Uridine => UMP + dGDP | cytosol | 2.7.1.48 | - | -
dUTP:uridine 5'-phosphotransferase | Uridine + dUTP => UMP + dUDP | cytosol | 2.7.1.48 | - | -
ATP:dTMP phosphotransferase | ATP + dUMP <=> ADP + dUDP | cytosol | 2.7.4.4, 2.7.4.9 | - | -
dGTP:cytidine 5'-phosphotransferase | dGTP + Cytidine => CMP + dGDP | cytosol | 2.7.1.48 | - | -
dUTP:cytidine 5'-phosphotransferase | dUTP + Cytidine => CMP + dUDP | cytosol | 2.7.1.48 | - | -
ATP:CMP phosphotransferase | ATP + CMP <=> ADP + CDP | cytosol | 2.7.4.14 | - | -
UTP:ammonia ligase(ADP-forming) | H2O + ATP + L-Glutamine + UTP => ADP + Phosphate + L-Glutamate + CTP + 2 H+ | cytosol | 6.3.4.2 | - | -
Carbon-dioxide:L-glutamine amido-ligase (ADP-forming, | H2O + 2 ATP + L-Glutamine + H2CO3 => 2 ADP + Phosphate + L-Glutamate + H+ + Carbamoylphosphate | cytosol | 6.3.5.5 | - | -
Carbamoyl-phosphate:L-aspartate carbamoyltransferase | L-Aspartate + Carbamoylphosphate => Phosphate + 2 H+ + N-Carbamoyl-L-aspartate | cytosol | 2.1.3.2 | - | -
(S)-Dihydroorotate amidohydrolase | H2O + S-Dihydroorotate <=> H+ + N-Carbamoyl-L-aspartate | cytosol | 3.5.2.3 | - | -
N-Carbamoyl-beta-alanine amidohydrolase | H2O + 2 H+ + 3-Ureidopropanoate => CO2 + NH3 + beta-Alanine | cytosol | 3.5.1.6 | - | -
(S)-Dihydroorotate:(acceptor) oxidoreductase | NADH + H+ + Orotate => NAD + S-Dihydroorotate | cytosol | 1.3.1.14, 1.3.99.11, 1.3.3.2 | - | -
Orotidine-5'-phosphate:pyrophosphate phosphoribosyltransferase | PRPP + Orotate => PPi + Orotidylic acid | cytosol | 2.4.2.10 | - | -
ATP:dTMP phosphotransferase | ATP + dTMP <=> ADP + dTDP | cytosol | 2.7.4.12, 2.7.4.9 | - | -
Deoxycytidine aminohydrolase | H2O + H+ + Deoxycytidine => NH3 + Deoxyuridine | cytosol | 3.5.4.14, 3.5.4.5 | - | -
ATP:deoxyuridine 5'-phosphotransferase | ATP + Deoxyuridine => ADP + dUMP | cytosol | 2.7.1.21 | - | -
5'-nucleotidase (dUMP) | H2O + dUMP => Phosphate + H+ + Deoxyuridine | cytosol | 3.1.3.5, 3.1.3.5 | - | -
2',3'-Cyclic UMP 3'-nucleotidohydrolase | H2O + 2',3'-Cyclic UMP => 3'-UMP | cytosol | 3.1.4.16 | - | -
Uridine 3'-monophosphate phosphohydrolase | H2O + 3'-UMP => Phosphate + H+ + Uridine | cytosol | 3.1.3.6 | - | -
2',3'-Cyclic CMP 3'-nucleotidohydrolase | H2O + 2',3'-Cyclic CMP => 3'-CMP | cytosol | 3.1.4.16 | - | -
Cytidine 3'-phosphate phosphohydrolase | H2O + 3'-CMP => Phosphate + H+ + Cytidine | cytosol | 3.1.3.6 | - | -
3-Ureidoisobutyrate amidohydrolase | H2O + 2 H+ + 3-Ureidoisobutyrate => CO2 + NH3 + 3-Aminoisobutanoate | cytosol | 3.5.1.6 | - | -
Ribonucleotide reductase: UTP | UTP + trdrd => H2O + dUTP + trdox | cytosol | 1.17.4.2 | - | -
dUTP nucleotidohydrolase | H2O + dUTP => PPi + dUMP | cytosol | 3.6.1.19, 3.6.1.23 | - | -
TRDR | NADP + trdrd => NADPH + H+ + trdox | cytosol | 1.6.4.5, 1.8.1.9 | - | -
2'-Deoxyuridine 5'-diphosphate:oxidized-thioredoxin | UDP + trdrd => H2O + dUDP + trdox | cytosol | 1.17.4.1 | - | -